# Phytohormone action > signalling peptides > NCRP (non-cysteine-rich-peptide) category > PIP/PIPL-peptide activity > PIP/PIPL peptide receptor (RLK7)

Organism: Brachypodium distachyon
Source: MapMan bin assignment (PLAZA 5.0)

Genes assigned to this bin (1):
- LOC100828440 (receptor-like protein kinase HAIKU2)

Identifier: 11.10.1.1.2
Parent bin: Phytohormone action > signalling peptides > NCRP (non-cysteine-rich-peptide) category > PIP/PIPL-peptide activity
